Fatty acid biosynthesis in Gardnerella sp. DNF01162
Subsystem of 1973155.3 (emmamglass/bacterialvaginosis_interactions), a genome-scale metabolic model of Gardnerella sp. DNF01162. It holds 34 reactions and 6 genes.
The model file names no subsystems; reactions are grouped by the subsystem or pathway that their identifiers have in BiGG, VMH, KEGG or MetaCyc, so a group may be only a fragment of its pathway.
Identifiers like gva:HMPREF0424_1199 are KEGG genes, often of other species, which seem to stand in for this genome's matching genes.

- Acetyl-CoA + ATP + H2CO3 → Malonyl-CoA + ADP + Phosphate + H+ in the cytosol. ACCOACr (EC 6.4.1.2), encoded by gva:HMPREF0424_1199.
- H+ + Malonyl-CoA + ACP ⇌ CoA + Malonyl-acyl-carrierprotein- in the cytosol. FabD (EC 2.3.1.39, 2.3.1.85, 2.3.1.86), encoded by gva:HMPREF0424_1197.
- Malonyl-acyl-carrierprotein- + Myristoyl-ACP ⇌ 3-oxohexadecanoyl-acp + ACP + CO2 in the cytosol. 3-oxoacyl-[acyl-carrier-protein] synthase (EC 2.3.1.179, 2.3.1.180, 2.3.1.41), encoded by gva:HMPREF0424_1197.
- R-3-hydroxypalmitoyl-acyl-carrierprotein- + NADP + 2 H+ ⇌ NADPH + 3-oxohexadecanoyl-acp in the cytosol. (3R)-3-Hydroxypalmitoyl-[acyl-carrier-protein]:NADP+ oxidoreductase (EC 1.1.1.100, 2.3.1.85, 2.3.1.86), encoded by gva:HMPREF0424_1197.
- Acetyl-ACP + Malonyl-acyl-carrierprotein- ⇌ Acetoacetyl-ACP + CO2 + ACP in the cytosol. Acetoacetyl-[Acyl-Carrier Protein] Synthase (EC 2.3.1.179, 2.3.1.180, 2.3.1.41), encoded by gva:HMPREF0424_1197.
- (R)-3-Hydroxybutanoyl-[acyl-carrier protein] + NADP ⇌ NADPH + Acetoacetyl-ACP in the cytosol. (3R)-3-Hydroxybutanoyl-[acyl-carrier protein]:NADP+ oxidoreductase (EC 1.1.1.100, 2.3.1.85, 2.3.1.86), encoded by gva:HMPREF0424_1197.
- H+ + hexadecanoyl-acp + Malonyl-acyl-carrierprotein- ⇌ 3-Oxostearoyl-[acp] + CO2 + ACP in the cytosol. 3-Oxoacyl-[Acyl-Carrier-Protein] Synthase Homolog (EC 2.3.1.-, 2.3.1.179, 2.3.1.41), encoded by gva:HMPREF0424_1197.
- Dodecanoyl-ACP + Malonyl-acyl-carrierprotein- ⇌ CO2 + 3-oxotetradecanoyl-acp + ACP in the cytosol. Beta-Ketoacyl-Acp Synthetase (EC 2.3.1.179, 2.3.1.180, 2.3.1.41), encoded by gva:HMPREF0424_1197.
- HMA + NADP ⇌ 3-oxotetradecanoyl-acp + NADPH in the cytosol. 3-Oxo-Meristoyl-[Acyl-Carrier Protein] Reductase (EC 1.1.1.100, 2.3.1.85, 2.3.1.86), encoded by gva:HMPREF0424_1197.
- Decanoyl-ACP + Malonyl-acyl-carrierprotein- ⇌ CO2 + 3-oxododecanoyl-acp + ACP in the cytosol. 3-oxo-dodecanoyl-[acyl-carrier protein] synthase (EC 2.3.1.179, 2.3.1.180, 2.3.1.41), encoded by gva:HMPREF0424_1197.
- D-3-Hydroxydodecanoyl-[acp] + NADP ⇌ 3-oxododecanoyl-acp + NADPH in the cytosol. 3-Oxo-Dodecanoyl-[Acyl-Carrier Protein] Reductase (EC 1.1.1.100, 2.3.1.85, 2.3.1.86), encoded by gva:HMPREF0424_1197.
- Octanoyl-ACP + Malonyl-acyl-carrierprotein- ⇌ 3-oxodecanoyl-acp + CO2 + ACP in the cytosol. 3-oxo-decanoyl-[acyl-carrier protein] synthase (EC 2.3.1.179, 2.3.1.180, 2.3.1.41), encoded by gva:HMPREF0424_1197.
- (R)-3-Hydroxydecanoyl-[acyl-carrier protein] + NADP ⇌ NADPH + H+ + 3-oxodecanoyl-acp in the cytosol. (3R)-3-Hydroxydecanoyl-[acyl-carrier-protein]:NADP+ oxidoreductase (EC 1.1.1.100, 2.3.1.85, 2.3.1.86), encoded by gva:HMPREF0424_1197.
- Acetyl-CoA + ACP ⇌ CoA + Acetyl-ACP in the cytosol. 3-oxoacyl-[acyl-carrier-protein] synthase III, beta-ketoacyl-ACP synthase III / 3-ketoacyl-acyl carrier protein synthase III (KAS III) (EC 2.3.1.179, 2.3.1.180, 2.3.1.38), encoded by gva:HMPREF0424_1197.
- Butyryl-ACP + Malonyl-acyl-carrierprotein- ⇌ 3-Oxohexanoyl-[acp] + CO2 + ACP in the cytosol. 3-oxo-hexanoyl-[acyl-carrier protein] synthase (EC 2.3.1.179, 2.3.1.180, 2.3.1.41), encoded by gva:HMPREF0424_1197.
- NADP + D-3-Hydroxyhexanoyl-[acp] ⇌ NADPH + 3-Oxohexanoyl-[acp] in the cytosol. 3-Hydroxyhexanoyl-[Acyl-Carrier Protein] Reductase (EC 1.1.1.100, 2.3.1.85, 2.3.1.86), encoded by gva:HMPREF0424_1197.
- H+ + Hexanoyl-ACP + Malonyl-acyl-carrierprotein- ⇌ CO2 + 3-oxooctanoyl-acp + ACP in the cytosol. 3-oxo-octanoyl-[acyl-carrier protein] synthase (EC 2.3.1.179, 2.3.1.180, 2.3.1.41), encoded by gva:HMPREF0424_1197.
- (R)-3-Hydroxyoctanoyl-[acyl-carrier protein] + NADP ⇌ 3-oxooctanoyl-acp + NADPH + H+ in the cytosol. (3R)-3-Hydroxyoctanoyl-[acyl-carrier-protein]:NADP+ oxidoreductase (EC 1.1.1.100, 2.3.1.85, 2.3.1.86), encoded by gva:HMPREF0424_1197.
- CoA + H+ + hexadecanoyl-acp ⇌ Palmitoyl-CoA + ACP in the cytosol. [Acyl-Carrier-Protein] Acetyltransferase, no gene assigned.
- Butyryl-ACP + NAD ⇌ But-2-enoyl-[acyl-carrier protein] + NADH + 2 H+ in the cytosol. 2enoyl-acp reductase (c4:0) (EC 1.3.1.9, 2.3.1.86), encoded by sgy:Sgly_3035 or gva:HMPREF0424_1197.
- (R)-3-Hydroxybutanoyl-[acyl-carrier protein] ⇌ H2O + But-2-enoyl-[acyl-carrier protein] in the cytosol. Crotonoyl-[Acyl-Carrier-Protein] Hydratase (EC 4.2.1.58), encoded by gva:HMPREF0424_1197.
- Myristoyl-ACP + NAD ⇌ (2E)-Tetradecenoyl-[acp] + NADH + 2 H+ in the cytosol. C-acyltransferase(decarboxylating, oxoacyl- and enoyl-reducing) (EC 1.3.1.9, 2.3.1.86), encoded by sgy:Sgly_3035 or gva:HMPREF0424_1197.
- HMA ⇌ H2O + (2E)-Tetradecenoyl-[acp] in the cytosol. Fatty-Acid Synthase (EC 2.3.1.85, 2.3.1.86, 4.2.1.59), encoded by gva:HMPREF0424_1197.
- Dodecanoyl-ACP + NAD ⇌ (2E)-Dodecenoyl-[acp] + NADH + 2 H+ in the cytosol. Trans Dodec-2-Enoyl-[Acp] Reductase (EC 1.3.1.9, 2.3.1.86), encoded by sgy:Sgly_3035 or gva:HMPREF0424_1197.
- D-3-Hydroxydodecanoyl-[acp] ⇌ H2O + (2E)-Dodecenoyl-[acp] in the cytosol. Fatty-Acid Synthase (EC 2.3.1.85, 2.3.1.86, 4.2.1.58), encoded by gva:HMPREF0424_1197.
- hexadecanoyl-acp + NAD ⇌ (2E)-Hexadecenoyl-[acp] + NADH + H+ in the cytosol. 2enoyl-acp reductase (c16:0) (EC 1.3.1.9, 2.3.1.86), encoded by sgy:Sgly_3035 or gva:HMPREF0424_1197.
- 2 H+ + R-3-hydroxypalmitoyl-acyl-carrierprotein- ⇌ H2O + (2E)-Hexadecenoyl-[acp] in the cytosol. Fatty-Acid Synthase (EC 2.3.1.85, 2.3.1.86, 4.2.1.61), encoded by gva:HMPREF0424_1197.
- Octanoyl-ACP + NAD ⇌ (2E)-Octenoyl-[acp] + NADH + H+ in the cytosol. Trans Oct-2-Enoyl-[Acp] Reductase (EC 1.3.1.9, 2.3.1.86), encoded by sgy:Sgly_3035 or gva:HMPREF0424_1197.
- (R)-3-Hydroxyoctanoyl-[acyl-carrier protein] ⇌ H2O + (2E)-Octenoyl-[acp] in the cytosol. Fatty-Acid Synthase (EC 2.3.1.85, 2.3.1.86, 4.2.1.58), encoded by gva:HMPREF0424_1197.
- Decanoyl-ACP + NAD ⇌ (2E)-Decenoyl-[acp] + NADH + 2 H+ in the cytosol. 2enoyl-acp reductase (c10:0) (EC 1.3.1.9, 2.3.1.86), encoded by sgy:Sgly_3035 or gva:HMPREF0424_1197.
- (R)-3-Hydroxydecanoyl-[acyl-carrier protein] ⇌ H2O + H+ + (2E)-Decenoyl-[acp] in the cytosol. Fatty-Acid Synthase (EC 2.3.1.85, 2.3.1.86, 4.2.1.58), encoded by gva:HMPREF0424_1197.
- Hexanoyl-ACP + NAD ⇌ (2E)-Hexenoyl-[acp] + NADH + H+ in the cytosol. Trans Hex-2-Enoyl-[Acp]-Reductase (EC 1.3.1.9, 2.3.1.86), encoded by sgy:Sgly_3035 or gva:HMPREF0424_1197.
- D-3-Hydroxyhexanoyl-[acp] ⇌ H2O + (2E)-Hexenoyl-[acp] in the cytosol. Fatty-Acid Synthase (EC 2.3.1.85, 2.3.1.86, 4.2.1.58), encoded by gva:HMPREF0424_1197.
- Palmitate + ATP + CoA → Palmitoyl-CoA + PPi + AMP + H+ in the cytosol. Acyl-Coenzyme A Ligase (EC 6.2.1.3), encoded by gva:HMPREF0424_0812 or gva:HMPREF0424_0949 or gva:HMPREF0424_0860.